Pathway: Glycosphingolipid biosynthesis - globo and isoglobo series - Electrophorus electricus (electric eel)
KEGG pathway eee00603
Organism: Electrophorus electricus (electric eel) (Eukaryotes > Animals > Fishes > Gymnotiformes)
Derived from the reference map by orthology, which does not show that the pathway is active here.
Class: Metabolism > Glycan biosynthesis and metabolism

Reactions:
iGb4-Cer => (Gal)2 (GalNAc)2 (Glc)1 (Cer)1. UDP-N-acetyl-D-galactosamine + iGb4-Cer <=> UDP + G02977 (R11322, EC 2.4.1.88). Catalysed by globoside alpha-N-acetylgalactosaminyltransferase: 113567823, 113567860, 113569052, 113569053, 113569272, 113583525, abo (113591966).
Globoside => Globotriaosylceramide. H2O + Globoside <=> N-Acetyl-D-galactosamine + Globotriaosylceramide (R05963, EC 3.2.1.52). Catalysed by hexosaminidase: hexa (113573104), hexb (113573725).
(Gal)4 (GalNAc)1 (Glc)1 (GlcNAc)1 (Cer)1 => (Gal)4 (GalNAc)1 (Glc)1 (GlcNAc)1 (LFuc)1 (Cer)1. GDP-L-fucose + G00103 <=> GDP + G00104 (R05904, EC 2.4.1.152). Catalysed by 4-galactosyl-N-acetylglucosaminide 3-alpha-L-fucosyltransferase: 113569622, 113576992, 113583857, 113587304, 113587844, 113587875, fut9 (113590563), fut9a (113590641), 113590697, 113590698, 113592116.
Galactosylgloboside => Monosialylgalactosylgloboside. CMP-N-acetylneuraminate + Galactosylgloboside <=> CMP + Monosialylgalactosylgloboside (R05967, EC 2.4.3.2). Catalysed by beta-galactoside alpha-2,3-sialyltransferase (sialyltransferase 4A): 113591994; beta-galactoside alpha-2,3-sialyltransferase (sialyltransferase 4B): st3gal2 (113585767).
Monosialylgalactosylgloboside => V3(NeuAc)2-Gb5Cer. Monosialylgalactosylgloboside + CMP-N-acetylneuraminate <=> V3(NeuAc)2-Gb5Cer + CMP (R13175, EC 2.4.3.8). Catalysed by alpha-N-acetylneuraminate alpha-2,8-sialyltransferase (sialyltransferase 8A): st8sia1 (113584008).
Globo-H => Globo-A. Globo-H + UDP-N-acetyl-D-galactosamine <=> Globo-A + UDP (R13171, EC 2.4.1.40). Catalysed by histo-blood group ABO system transferase: 113569626, 113583526.
Globo-H => Globo-B. Globo-H + UDP-D-galactose <=> Globo-B + UDP (R13172, EC 2.4.1.37). Catalysed by histo-blood group ABO system transferase: 113569626, 113583526.
Globoside => Forssman antigen. UDP-N-acetyl-D-galactosamine + Globoside <=> UDP + Forssman antigen (R05965, EC 2.4.1.88). Catalysed by globoside alpha-N-acetylgalactosaminyltransferase: 113567823, 113567860, 113569052, 113569053, 113569272, 113583525, abo.
Forssman antigen => Globoside. H2O + Forssman antigen <=> N-Acetyl-D-galactosamine + Globoside (R05966, EC 3.2.1.49). Catalysed by alpha-N-acetylgalactosaminidase: naga (113578116).
